Type IV secretion system in Bacillus anthracis Ames

Genome GCF_000007845.1 (Bacilli); 1 of 18 orthologous groups present.

- TraF, Type IV secretion/DNA transfer system protease TraF (COG4959): BA_RS18680 (WP_000711857.1, 183 aa)
Not found in this genome: VirB1 (COG6031), VirB2 (COG3838), VirB3 (COG3702), VirB4 (COG3451), VirB5 (COG6032), VirB6 (COG3704), VirB7 (COG6033), VirB8 (COG3736), VirB9 (COG3504), VirB10 (COG2948), VirB11 (COG0630), VirD2 (COG3843), VirD4 (COG3505), VirJ (COG3946), TrbD (COG5268), TrbF (COG3701), TrbL (COG3846)
